MapMan bin: Coenzyme metabolism > prenylquinone biosynthesis > accessory protein activities > accessory protein (COQ9)
Species: Trifolium pratense
Database: MapMan bin assignment (PLAZA 5.0)
Identifier: 7.8.5.3
Parent bin: Coenzyme metabolism > prenylquinone biosynthesis > accessory protein activities

Genes assigned to this bin (1):
- TPR.G12564
